A KEGG organism pathway
Organism: Colletotrichum destructivum (Eukaryotes > Fungi > Ascomycetes > Sordariomycetes)
The steps and any description are KEGG's general ones. This genome's genes are matched to them by orthology.

Reaction sequence 1
1) Acetyl-[acyl-carrier protein] + Malonyl-[acyl-carrier protein] => Acetoacetyl-[acp]. Acetyl-[acyl-carrier protein] + Malonyl-[acyl-carrier protein] <=> Acetoacetyl-[acp] + CO2 + Acyl-carrier protein (R04355, EC 2.3.1.179, 2.3.1.86). Catalysed by fatty acid synthase subunit alpha, fungi type: CDEST_11067 (87947567), CDEST_14214 (87950714), CDEST_14341 (87950841); 3-oxoacyl-[acyl-carrier-protein] synthase II: CDEST_00950 (87937453).
2) Acetoacetyl-[acp] <=> (3R)-3-Hydroxybutanoyl-[acyl-carrier protein]. (3R)-3-Hydroxybutanoyl-[acyl-carrier protein] + NADP+ <=> Acetoacetyl-[acp] + NADPH + H+ (R04533, EC 1.1.1.100, 2.3.1.86). Catalysed by 3-oxoacyl-[acyl-carrier protein] reductase: CDEST_06176 (87942679), CDEST_07030 (87943533), CDEST_09201 (87945704), CDEST_09662 (87946165), CDEST_13162 (87949662), CDEST_13594 (87950094), CDEST_14780 (87951280); fatty acid synthase subunit alpha, fungi type: CDEST_11067, CDEST_14214, CDEST_14341.
3) (3R)-3-Hydroxybutanoyl-[acyl-carrier protein] <=> But-2-enoyl-[acyl-carrier protein]. (3R)-3-Hydroxybutanoyl-[acyl-carrier protein] <=> But-2-enoyl-[acyl-carrier protein] + H2O (R04428, EC 2.3.1.86). Catalysed by fatty acid synthase subunit beta, fungi type: CDEST_11069 (87947569), CDEST_14344 (87950844).
4) But-2-enoyl-[acyl-carrier protein] <=> Butyryl-[acp]. Butyryl-[acp] + NADP+ <=> But-2-enoyl-[acyl-carrier protein] + NADPH + H+ (R04430, EC 2.3.1.86, 1.3.1.-). Catalysed by fatty acid synthase subunit beta, fungi type: CDEST_11069, CDEST_14344; mitochondrial enoyl-[acyl-carrier protein] reductase / trans-2-enoyl-CoA reductase: CDEST_08300 (87944803).
5) Butyryl-[acp] + Malonyl-[acyl-carrier protein] => 3-Oxohexanoyl-[acp]. Butyryl-[acp] + Malonyl-[acyl-carrier protein] <=> 3-Oxohexanoyl-[acp] + CO2 + Acyl-carrier protein (R04952, EC 2.3.1.179, 2.3.1.86). Catalysed by fatty acid synthase subunit alpha, fungi type: CDEST_11067, CDEST_14214, CDEST_14341; 3-oxoacyl-[acyl-carrier-protein] synthase II: CDEST_00950.
6) 3-Oxohexanoyl-[acp] <=> (3R)-3-Hydroxyhexanoyl-[acyl-carrier protein]. (3R)-3-Hydroxyhexanoyl-[acyl-carrier protein] + NADP+ <=> 3-Oxohexanoyl-[acp] + NADPH + H+ (R04953, EC 1.1.1.100, 2.3.1.86). Catalysed by 3-oxoacyl-[acyl-carrier protein] reductase: CDEST_06176, CDEST_07030, CDEST_09201, CDEST_09662, CDEST_13162, CDEST_13594, CDEST_14780; fatty acid synthase subunit alpha, fungi type: CDEST_11067, CDEST_14214, CDEST_14341.
7) (3R)-3-Hydroxyhexanoyl-[acyl-carrier protein] <=> trans-Hex-2-enoyl-[acp]. (3R)-3-Hydroxyhexanoyl-[acyl-carrier protein] <=> trans-Hex-2-enoyl-[acp] + H2O (R04954, EC 2.3.1.86). Catalysed by fatty acid synthase subunit beta, fungi type: CDEST_11069, CDEST_14344.
8) trans-Hex-2-enoyl-[acp] <=> Hexanoyl-[acp]. Hexanoyl-[acp] + NADP+ <=> trans-Hex-2-enoyl-[acp] + NADPH + H+ (R04956, EC 2.3.1.86, 1.3.1.-). Catalysed by fatty acid synthase subunit beta, fungi type: CDEST_11069, CDEST_14344; mitochondrial enoyl-[acyl-carrier protein] reductase / trans-2-enoyl-CoA reductase: CDEST_08300.
9) Hexanoyl-[acp] + Malonyl-[acyl-carrier protein] => 3-Oxooctanoyl-[acp]. Hexanoyl-[acp] + Malonyl-[acyl-carrier protein] <=> 3-Oxooctanoyl-[acp] + CO2 + Acyl-carrier protein (R04957, EC 2.3.1.179, 2.3.1.86). Catalysed by fatty acid synthase subunit alpha, fungi type: CDEST_11067, CDEST_14214, CDEST_14341; 3-oxoacyl-[acyl-carrier-protein] synthase II: CDEST_00950.
10) 3-Oxooctanoyl-[acp] <=> (3R)-3-Hydroxyoctanoyl-[acyl-carrier protein]. (3R)-3-Hydroxyoctanoyl-[acyl-carrier protein] + NADP+ <=> 3-Oxooctanoyl-[acp] + NADPH + H+ (R04536, EC 1.1.1.100, 2.3.1.86). Catalysed by 3-oxoacyl-[acyl-carrier protein] reductase: CDEST_06176, CDEST_07030, CDEST_09201, CDEST_09662, CDEST_13162, CDEST_13594, CDEST_14780; fatty acid synthase subunit alpha, fungi type: CDEST_11067, CDEST_14214, CDEST_14341.
11) (3R)-3-Hydroxyoctanoyl-[acyl-carrier protein] <=> trans-Oct-2-enoyl-[acp]. (3R)-3-Hydroxyoctanoyl-[acyl-carrier protein] <=> trans-Oct-2-enoyl-[acp] + H2O (R04537, EC 2.3.1.86). Catalysed by fatty acid synthase subunit beta, fungi type: CDEST_11069, CDEST_14344.
12) trans-Oct-2-enoyl-[acp] <=> Octanoyl-[acp]. Octanoyl-[acp] + NADP+ <=> trans-Oct-2-enoyl-[acp] + NADPH + H+ (R04959, EC 2.3.1.86, 1.3.1.-). Catalysed by fatty acid synthase subunit beta, fungi type: CDEST_11069, CDEST_14344; mitochondrial enoyl-[acyl-carrier protein] reductase / trans-2-enoyl-CoA reductase: CDEST_08300.
13) Octanoyl-[acp] + Malonyl-[acyl-carrier protein] => 3-Oxodecanoyl-[acp]. Octanoyl-[acp] + Malonyl-[acyl-carrier protein] <=> 3-Oxodecanoyl-[acp] + CO2 + Acyl-carrier protein (R04960, EC 2.3.1.179, 2.3.1.86). Catalysed by fatty acid synthase subunit alpha, fungi type: CDEST_11067, CDEST_14214, CDEST_14341; 3-oxoacyl-[acyl-carrier-protein] synthase II: CDEST_00950.
14) 3-Oxodecanoyl-[acp] <=> (3R)-3-Hydroxydecanoyl-[acyl-carrier protein]. (3R)-3-Hydroxydecanoyl-[acyl-carrier protein] + NADP+ <=> 3-Oxodecanoyl-[acp] + NADPH (R04534, EC 1.1.1.100, 2.3.1.86). Catalysed by 3-oxoacyl-[acyl-carrier protein] reductase: CDEST_06176, CDEST_07030, CDEST_09201, CDEST_09662, CDEST_13162, CDEST_13594, CDEST_14780; fatty acid synthase subunit alpha, fungi type: CDEST_11067, CDEST_14214, CDEST_14341.
15) (3R)-3-Hydroxydecanoyl-[acyl-carrier protein] <=> trans-Dec-2-enoyl-[acp]. (3R)-3-Hydroxydecanoyl-[acyl-carrier protein] <=> trans-Dec-2-enoyl-[acp] + H2O (R04535, EC 2.3.1.86). Catalysed by fatty acid synthase subunit beta, fungi type: CDEST_11069, CDEST_14344.
16) trans-Dec-2-enoyl-[acp] <=> Decanoyl-[acp]. Decanoyl-[acp] + NADP+ <=> trans-Dec-2-enoyl-[acp] + NADPH + H+ (R04962, EC 2.3.1.86, 1.3.1.-). Catalysed by fatty acid synthase subunit beta, fungi type: CDEST_11069, CDEST_14344; mitochondrial enoyl-[acyl-carrier protein] reductase / trans-2-enoyl-CoA reductase: CDEST_08300.
17) Decanoyl-[acp] + Malonyl-[acyl-carrier protein] => 3-Oxododecanoyl-[acp]. Decanoyl-[acp] + Malonyl-[acyl-carrier protein] <=> 3-Oxododecanoyl-[acp] + CO2 + Acyl-carrier protein (R04963, EC 2.3.1.179, 2.3.1.86). Catalysed by fatty acid synthase subunit alpha, fungi type: CDEST_11067, CDEST_14214, CDEST_14341; 3-oxoacyl-[acyl-carrier-protein] synthase II: CDEST_00950.
18) 3-Oxododecanoyl-[acp] <=> (3R)-3-Hydroxydodecanoyl-[acyl-carrier protein]. (3R)-3-Hydroxydodecanoyl-[acyl-carrier protein] + NADP+ <=> 3-Oxododecanoyl-[acp] + NADPH + H+ (R04964, EC 1.1.1.100, 2.3.1.86). Catalysed by 3-oxoacyl-[acyl-carrier protein] reductase: CDEST_06176, CDEST_07030, CDEST_09201, CDEST_09662, CDEST_13162, CDEST_13594, CDEST_14780; fatty acid synthase subunit alpha, fungi type: CDEST_11067, CDEST_14214, CDEST_14341.
19) (3R)-3-Hydroxydodecanoyl-[acyl-carrier protein] <=> trans-Dodec-2-enoyl-[acp]. (3R)-3-Hydroxydodecanoyl-[acyl-carrier protein] <=> trans-Dodec-2-enoyl-[acp] + H2O (R04965, EC 2.3.1.86). Catalysed by fatty acid synthase subunit beta, fungi type: CDEST_11069, CDEST_14344.
20) trans-Dodec-2-enoyl-[acp] <=> Dodecanoyl-[acyl-carrier protein]. Dodecanoyl-[acyl-carrier protein] + NADP+ <=> trans-Dodec-2-enoyl-[acp] + NADPH + H+ (R04725, EC 2.3.1.86, 1.3.1.-). Catalysed by fatty acid synthase subunit beta, fungi type: CDEST_11069, CDEST_14344; mitochondrial enoyl-[acyl-carrier protein] reductase / trans-2-enoyl-CoA reductase: CDEST_08300.
21) Dodecanoyl-[acyl-carrier protein] + Malonyl-[acyl-carrier protein] => 3-Oxotetradecanoyl-[acp]. Dodecanoyl-[acyl-carrier protein] + Malonyl-[acyl-carrier protein] <=> 3-Oxotetradecanoyl-[acp] + CO2 + Acyl-carrier protein (R04726, EC 2.3.1.179, 2.3.1.86). Catalysed by fatty acid synthase subunit alpha, fungi type: CDEST_11067, CDEST_14214, CDEST_14341; 3-oxoacyl-[acyl-carrier-protein] synthase II: CDEST_00950.
22) 3-Oxotetradecanoyl-[acp] <=> (3R)-3-Hydroxytetradecanoyl-[acyl-carrier protein]. (3R)-3-Hydroxytetradecanoyl-[acyl-carrier protein] + NADP+ <=> 3-Oxotetradecanoyl-[acp] + NADPH + H+ (R04566, EC 1.1.1.100, 2.3.1.86). Catalysed by 3-oxoacyl-[acyl-carrier protein] reductase: CDEST_06176, CDEST_07030, CDEST_09201, CDEST_09662, CDEST_13162, CDEST_13594, CDEST_14780; fatty acid synthase subunit alpha, fungi type: CDEST_11067, CDEST_14214, CDEST_14341.
23) (3R)-3-Hydroxytetradecanoyl-[acyl-carrier protein] <=> trans-Tetradec-2-enoyl-[acp]. (3R)-3-Hydroxytetradecanoyl-[acyl-carrier protein] <=> trans-Tetradec-2-enoyl-[acp] + H2O (R04568, EC 2.3.1.86). Catalysed by fatty acid synthase subunit beta, fungi type: CDEST_11069, CDEST_14344.
24) trans-Tetradec-2-enoyl-[acp] <=> Tetradecanoyl-[acp]. Tetradecanoyl-[acp] + NADP+ <=> trans-Tetradec-2-enoyl-[acp] + NADPH + H+ (R04967, EC 2.3.1.86, 1.3.1.-). Catalysed by fatty acid synthase subunit beta, fungi type: CDEST_11069, CDEST_14344; mitochondrial enoyl-[acyl-carrier protein] reductase / trans-2-enoyl-CoA reductase: CDEST_08300.
25) Tetradecanoyl-[acp] + Malonyl-[acyl-carrier protein] => 3-Oxohexadecanoyl-[acp]. Tetradecanoyl-[acp] + Malonyl-[acyl-carrier protein] <=> 3-Oxohexadecanoyl-[acp] + CO2 + Acyl-carrier protein (R04968, EC 2.3.1.179, 2.3.1.86). Catalysed by fatty acid synthase subunit alpha, fungi type: CDEST_11067, CDEST_14214, CDEST_14341; 3-oxoacyl-[acyl-carrier-protein] synthase II: CDEST_00950.
26) 3-Oxohexadecanoyl-[acp] <=> (3R)-3-Hydroxypalmitoyl-[acyl-carrier protein]. (3R)-3-Hydroxypalmitoyl-[acyl-carrier protein] + NADP+ <=> 3-Oxohexadecanoyl-[acp] + NADPH + H+ (R04543, EC 1.1.1.100, 2.3.1.86). Catalysed by 3-oxoacyl-[acyl-carrier protein] reductase: CDEST_06176, CDEST_07030, CDEST_09201, CDEST_09662, CDEST_13162, CDEST_13594, CDEST_14780; fatty acid synthase subunit alpha, fungi type: CDEST_11067, CDEST_14214, CDEST_14341.
27) (3R)-3-Hydroxypalmitoyl-[acyl-carrier protein] <=> trans-Hexadec-2-enoyl-[acp]. (3R)-3-Hydroxypalmitoyl-[acyl-carrier protein] <=> trans-Hexadec-2-enoyl-[acp] + H2O (R04544, EC 2.3.1.86). Catalysed by fatty acid synthase subunit beta, fungi type: CDEST_11069, CDEST_14344.
28) trans-Hexadec-2-enoyl-[acp] <=> Hexadecanoyl-[acp]. Hexadecanoyl-[acp] + NADP+ <=> trans-Hexadec-2-enoyl-[acp] + NADPH + H+ (R04970, EC 2.3.1.86, 1.3.1.-). Catalysed by fatty acid synthase subunit beta, fungi type: CDEST_11069, CDEST_14344; mitochondrial enoyl-[acyl-carrier protein] reductase / trans-2-enoyl-CoA reductase: CDEST_08300.

Reaction sequence 2
1) Acetyl-CoA <=> Malonyl-CoA. ATP + Acetyl-CoA + HCO3- <=> ADP + Orthophosphate + Malonyl-CoA (R00742, EC 6.4.1.2). Catalysed by acetyl-CoA carboxylase / biotin carboxylase 1: CDEST_01675 (87938178).
2) Malonyl-CoA => Malonyl-[acyl-carrier protein]. Malonyl-CoA + Acyl-carrier protein <=> CoA + Malonyl-[acyl-carrier protein] (R01626, EC 2.3.1.39, 2.3.1.86). Catalysed by [acyl-carrier-protein] S-malonyltransferase: CDEST_14021 (87950521); fatty acid synthase subunit beta, fungi type: CDEST_11069, CDEST_14344.
3) From the substrate of step 1: Acetyl-CoA => Acetyl-[acyl-carrier protein]. Acetyl-CoA + Acyl-carrier protein <=> CoA + Acetyl-[acyl-carrier protein] (R01624, EC 2.3.1.86). Catalysed by fatty acid synthase subunit beta, fungi type: CDEST_11069, CDEST_14344.
4) Acetyl-[acyl-carrier protein] + Malonyl-[acyl-carrier protein] => Acetoacetyl-[acp]. Reaction R04355 (CDEST_11067, CDEST_14214, CDEST_14341, CDEST_00950), as in step 1 of reaction sequence 1.

Further reactions
* Hexadecanoic acid => Palmitoyl-CoA. ATP + Hexadecanoic acid + CoA <=> AMP + Palmitoyl-CoA + Diphosphate (R01280, EC 6.2.1.3). Catalysed by long-chain-fatty-acid---CoA ligase: CDEST_06328 (87942831), CDEST_08425 (87944928), CDEST_08874 (87945377).
* Acyl-[acyl-carrier protein] + Malonyl-[acyl-carrier protein] => 3-Oxoacyl-[acyl-carrier protein]. Acyl-[acyl-carrier protein] + Malonyl-[acyl-carrier protein] <=> 3-Oxoacyl-[acyl-carrier protein] + CO2 + Acyl-carrier protein (R02768, EC 2.3.1.179). Catalysed by 3-oxoacyl-[acyl-carrier-protein] synthase II: CDEST_00950.
* 3-Oxoacyl-[acyl-carrier protein] <=> (3R)-3-Hydroxyacyl-[acyl-carrier protein]. (3R)-3-Hydroxyacyl-[acyl-carrier protein] + NADP+ <=> 3-Oxoacyl-[acyl-carrier protein] + NADPH + H+ (R02767, EC 1.1.1.100). Catalysed by 3-oxoacyl-[acyl-carrier protein] reductase: CDEST_06176, CDEST_07030, CDEST_09201, CDEST_09662, CDEST_13162, CDEST_13594, CDEST_14780.
* trans-2,3-Dehydroacyl-[acyl-carrier protein] <=> Acyl-[acyl-carrier protein]. Acyl-[acyl-carrier protein] + NADP+ <=> trans-2,3-Dehydroacyl-[acyl-carrier protein] + NADPH + H+ (R01404, EC 1.3.1.-). Catalysed by fatty acid synthase subunit beta, fungi type: CDEST_11069, CDEST_14344; mitochondrial enoyl-[acyl-carrier protein] reductase / trans-2-enoyl-CoA reductase: CDEST_08300.
* Hexadecanoyl-[acp] + Malonyl-[acyl-carrier protein] => 3-Oxostearoyl-[acp]. Hexadecanoyl-[acp] + Malonyl-[acyl-carrier protein] <=> 3-Oxostearoyl-[acp] + Acyl-carrier protein + CO2 (R07762, EC 2.3.1.179). Catalysed by 3-oxoacyl-[acyl-carrier-protein] synthase II: CDEST_00950.
* 3-Oxostearoyl-[acp] <=> (3R)-3-Hydroxyoctadecanoyl-[acyl-carrier protein]. 3-Oxostearoyl-[acp] + NADPH + H+ <=> (3R)-3-Hydroxyoctadecanoyl-[acyl-carrier protein] + NADP+ (R07763, EC 1.1.1.100). Catalysed by 3-oxoacyl-[acyl-carrier protein] reductase: CDEST_06176, CDEST_07030, CDEST_09201, CDEST_09662, CDEST_13162, CDEST_13594, CDEST_14780.
* Hexadecanoyl-[acp] => Palmitoyl-CoA. Hexadecanoyl-[acp] + CoA <=> Palmitoyl-CoA + Acyl-carrier protein (R10700, EC 2.3.1.86). Catalysed by fatty acid synthase subunit beta, fungi type: CDEST_11069, CDEST_14344.
* Long-chain fatty acid => Long-chain acyl-CoA. ATP + Long-chain fatty acid + CoA <=> AMP + Diphosphate + Long-chain acyl-CoA (R00390, EC 6.2.1.3). Catalysed by long-chain-fatty-acid---CoA ligase: CDEST_06328, CDEST_08425, CDEST_08874.
* Malonyl-CoA + Acetyl-CoA => Long-chain acyl-CoA. Acetyl-CoA + n Malonyl-CoA + 2n NADPH + 4n H+ <=> Long-chain acyl-CoA + n CoA + n CO2 + 2n NADP+ + n H2O (R05190, EC 2.3.1.86). Catalysed by fatty acid synthase subunit alpha, fungi type: CDEST_11067, CDEST_14214, CDEST_14341; fatty acid synthase subunit beta, fungi type: CDEST_11069, CDEST_14344.
* Malonate => Malonyl-CoA. ATP + Malonate + CoA <=> AMP + Diphosphate + Malonyl-CoA (R12300, EC 6.2.1.76, 6.2.1.-). Catalysed by malonyl-CoA/methylmalonyl-CoA synthetase: CDEST_12332 (87948832).

This pathway is Fatty acid biosynthesis - Colletotrichum destructivum.
KEGG pathway cdet00061
Class: Metabolism > Lipid metabolism

Modules complete in this genome
* beta-Oxidation, acyl-CoA synthesis (M00086)
* Fatty acid biosynthesis, initiation (M00082)
* Fatty acid biosynthesis, elongation (M00083)
